Organism: Actinomadura soli. Proteins placed by automatic annotation (unreviewed entries).

Member: glucosamine-1-phosphate N-acetyltransferase (EC 2.3.1.157); UDP-N-acetylglucosamine diphosphorylase (EC 2.7.7.23). Genes: glmU (ETD83_18945, A0A5C4JB84)
  alpha-D-glucosamine 1-phosphate + acetyl-CoA = N-acetyl-alpha-D-glucosamine 1-phosphate + CoA + H(+) [RHEA:13725]
  N-acetyl-alpha-D-glucosamine 1-phosphate + UTP + H(+) = UDP-N-acetyl-alpha-D-glucosamine + diphosphate [RHEA:13509]

Pathway: LPS lipid A biosynthesis (bacterial outer membrane biogenesis) in Actinomadura soli.
